Lipoprotein biosynthesis (N-acyl transfer) in Nitrosovibrio tenuis

Class: Protein modification. Proteins placed by automatic annotation (unreviewed entries).

Member: apolipoprotein N-acyltransferase (EC 2.3.1.269). Genes: lnt (SAMN05216387_106102, A0A1H7N9D7)
  N-terminal S-1,2-diacyl-sn-glyceryl-L-cysteinyl-[lipoprotein] + a glycerophospholipid = N-acyl-S-1,2-diacyl-sn-glyceryl-L-cysteinyl-[lipoprotein] + a 2-acyl-sn-glycero-3-phospholipid + H(+) [RHEA:48228]
